Organism: Acer truncatum
Source: MapMan bin assignment (PLAZA 5.0)

Genes assigned to this bin (1):
- Atru.chr10.381

MapMan bin: Nucleotide metabolism > purines > catabolism > allantoate amidohydrolase (AAH)
Identifier: 6.1.5.8
Parent bin: Nucleotide metabolism > purines > catabolism
